# Phytohormone action > gibberellin > biosynthesis

Organism: Asparagus officinalis
Source: MapMan bin assignment (PLAZA 5.0)

Phytohormone action > gibberellin > biosynthesis > ent-copalyl diphosphate synthase (2):
- evm.TU.AsparagusV1_02.344.V1.1
- evm.TU.AsparagusV1_03.2794.V1.1

Phytohormone action > gibberellin > biosynthesis > ent-kaurene synthase (1):
- evm.TU.AsparagusV1_08.2291.V1.1

Phytohormone action > gibberellin > biosynthesis > ent-kaurene oxidase (1):
evm.TU.AsparagusV1_08.163.V1.1

Phytohormone action > gibberellin > biosynthesis > ent-kaurenoic acid oxidase (1):
evm.TU.AsparagusV1_08.467.V1.1

Phytohormone action > gibberellin > biosynthesis > gibberellin 20-oxidase (5):
evm.TU.AsparagusV1_02.659.V1.1 evm.TU.AsparagusV1_03.1195.V1.1 evm.TU.AsparagusV1_03.1203.V1.1 evm.TU.AsparagusV1_04.2245.V1.1 evm.TU.AsparagusV1_04.2753.V1.1

Identifier: 11.6.1
Parent bin: Phytohormone action > gibberellin
Child terms with annotated genes: Phytohormone action > gibberellin > biosynthesis > ent-copalyl diphosphate synthase (2); Phytohormone action > gibberellin > biosynthesis > ent-kaurene synthase (1); Phytohormone action > gibberellin > biosynthesis > ent-kaurene oxidase (1); Phytohormone action > gibberellin > biosynthesis > ent-kaurenoic acid oxidase (1); Phytohormone action > gibberellin > biosynthesis > gibberellin 20-oxidase (5)
